Amino Acid Metabolism in Gilvimarinus polysaccharolyticus YN3
Subsystem of EMBL GEMs Gilvimarinus polysaccharolyticus YN3, a genome-scale metabolic model of Gilvimarinus polysaccharolyticus YN3. It holds 4 reactions and 5 genes.
The model file names no subsystems; reactions are grouped by the subsystem or pathway that their identifiers have in BiGG, VMH, KEGG or MetaCyc, so a group may be only a fragment of its pathway.

1. Carboxyspermidine dehydrogenase (CSPMDDH), EC 1.5.1.43
   L-Aspartate 4-semialdehyde + H+ + NADPH + Putrescine => H2O + NADP+ + Carboxyspermidine  (cytosol)
   Genes: WP_049722103.1

2. Carboxynorspermidine decarboxylase (CSPMDDC), EC 4.1.1.96
   H+ + Carboxyspermidine => CO2 + Spermidine  (cytosol)
   Genes: WP_049722102.1

3. Ornithine transacetylase (ORNTAC), EC 2.3.1.35
   N2-Acetyl-L-ornithine + L-Glutamate <=> N-Acetyl-L-glutamate + Ornithine  (cytosol)
   Genes: WP_049723471.1 or WP_049723584.1

4. Phosphoserine:homoserine phosphotransferase (STPT1)
   L-Homoserine + O-Phospho-L-serine => O-Phospho-L-homoserine + L-Serine  (cytosol)
   Genes: WP_049723198.1